# CD14
Organism: Macaca mulatta

Ligands in cell-cell communication lists:
- FSTL1: listed by ConnectomeDB2025; inferred from the human pair; PMID 22265692
- S100A9: listed by ConnectomeDB2025; inferred from the human pair; PMID 27228163